Subunit: MTARC2
Organism: Homo sapiens

Predicted complexes listed under this subunit:
- SNPH, MTARC2, SYBU [hu.MAP3]